Organism: Frankia alni ACN14a, genome GCF_000058485.1 (Actinomycetota); 1 of 27 orthologous groups of one pathway present.

- GspO, Type II secretion system/type IV prepilin peptidase GspO/PulO/PilD (COG1989): FRAAL_RS22895 (WP_011606339.1, 219 aa)
Not found in this genome: EpsS (COG6003), FimT (COG4970), GspC (COG3031), GspD (COG1450), GspE (COG2804), GspF (COG1459), GspL (COG4972), GspM (COG3166), GspN (COG6001), GspO (COG2165), GspS (COG6002), ComE (COG4796), PulJ (COG4795), PilO (COG3167), FimV (COG3170), PilA (COG4969), PilE (COG4968), PilF (COG3063), PilJ (COG6004), PilT (COG2805), PilV (COG4967), PilW (COG4966), PilX (COG4726), PilY1 (COG3419), PilX2 (COG6006), PilY2 (COG6005)

Pathway or system: Type II secretion/Type IV pili.
